KBase model GCF_001578105.1: Alanine, aspartate and glutamate metabolism
Organism: Martelella sp. AD-3
15 reactions and 22 genes.
The model file names no subsystems; reactions are grouped by the subsystem or pathway that their identifiers have in BiGG, VMH, KEGG or MetaCyc, so a group may be only a fragment of its pathway.

1. L-Aspartic acid:oxygen oxidoreductase (deaminating), EC 1.4.3.16, 1.4.3.2
   H2O + O2 + L-Aspartate → NH3 + H2O2 + Oxaloacetate  (cytosol)
   Genes: AZF01_RS19715

2. L-Aspartate:2-oxoglutarate aminotransferase, EC 2.6.1.1
   2-Oxoglutarate + L-Aspartate ⇌ L-Glutamate + Oxaloacetate  (cytosol)
   Genes: AZF01_RS16060 and AZF01_RS11580 and AZF01_RS04655 and AZF01_RS01000

3. L-glutamine:D-fructose-6-phosphate isomerase (deaminating), EC 2.6.1.16
   L-Glutamine + D-fructose-6-phosphate ⇌ L-Glutamate + D-Glucosamine phosphate  (cytosol)
   Genes: AZF01_RS09850

4. (S)-1-pyrroline-5-carboxylate:NAD+ oxidoreductase, EC 1.5.1.12
   2 H2O + NAD + 1-Pyrroline-5-carboxylate ⇌ NADH + L-Glutamate + H+  (cytosol)
   Genes: AZF01_RS04505

5. L-Glutamate:NAD+ oxidoreductase (deaminating), EC 1.4.1.2, 1.4.1.3, 1.4.1.4
   H2O + NAD + L-Glutamate ⇌ NADH + NH3 + 2-Oxoglutarate + H+  (cytosol)
   Genes: AZF01_RS00835

6. 4-Aminobutanoate:2-oxoglutarate aminotransferase, EC 2.6.1.19
   2-Oxoglutarate + GABA ⇌ L-Glutamate + 4-Oxobutanoate  (cytosol)
   Genes: AZF01_RS00755

7. L-Glutamate:ammonia ligase (ADP-forming), EC 6.3.1.2
   ATP + NH3 + L-Glutamate → ADP + Phosphate + L-Glutamine + H+  (cytosol)
   Genes: AZF01_RS09805

8. L-aspartate:L-glutamine amido-ligase (AMP-forming), EC 6.3.5.4
   H2O + ATP + L-Aspartate + L-Glutamine → PPi + AMP + L-Glutamate + 2 H+ + L-Asparagine  (cytosol)
   Genes: AZF01_RS04535

9. L-glutamate 1-carboxy-lyase (4-aminobutanoate-forming), EC 4.1.1.15
   L-Glutamate + H+ → CO2 + GABA  (cytosol)
   Genes: AZF01_RS20795

10. L-Glutamate:NADP+ oxidoreductase (transaminating), EC 1.4.1.13
   NADP + 2 L-Glutamate ⇌ NADPH + 2-Oxoglutarate + L-Glutamine + H+  (cytosol)
   Genes: AZF01_RS02975 and AZF01_RS23090 and AZF01_RS02980

11. L-Glutamine amidohydrolase, EC 3.5.1.2, 3.5.1.38, 6.3.5.4
   H2O + L-Glutamine → NH3 + L-Glutamate  (cytosol)
   Genes: AZF01_RS06015 or AZF01_RS11255

12. Succinate-semialdehyde:NADP+ oxidoreductase, EC 1.2.1.16, 1.2.1.79
   H2O + NADP + 4-Oxobutanoate → NADPH + Succinate + 2 H+  (cytosol)
   Genes: AZF01_RS17685 and AZF01_RS01580

13. Succinate-semialdehyde:NAD+ oxidoreductase, EC 1.2.1.16, 1.2.1.24
   H2O + NAD + 4-Oxobutanoate → NADH + Succinate + 2 H+  (cytosol)
   Genes: AZF01_RS01580

14. L-Citrulline:L-aspartate ligase (AMP-forming), EC 6.3.4.5
   ATP + L-Aspartate + Citrulline ⇌ PPi + AMP + 2 H+ + L-Argininosuccinate  (cytosol)
   Genes: AZF01_RS03625

15. 2-(Nomega-L-arginino)succinate arginine-lyase (fumarate-forming), EC 4.3.2.1
   L-Argininosuccinate ⇌ L-Arginine + Fumarate  (cytosol)
   Genes: AZF01_RS01355 and AZF01_RS06795